One subsystem of Gut microbiome atlas model msp_1031, a genome-scale metabolic model of unclassified Sutterella (metagenomic species pangenome msp_1031): 11 reactions.
The model file names no subsystems; reactions are grouped by the subsystem or pathway that their identifiers have in BiGG, VMH, KEGG or MetaCyc, so a group may be only a fragment of its pathway.

1. beta-D-Glucoside glucohydrolase, EC 3.2.1.21
   H2O + CELB => 2 beta-D-Glucose  (cytosol)

2. 1,4-beta-D-Glucan glucohydrolase, EC 3.2.1.74, 3.2.1.21
   H2O + CELB => 2 D-Glucose  (cytosol)

3. Amylomaltase (maltotriose), EC 2.4.1.25
   Maltose + Amylotriose <=> D-Glucose + Maltotetraose  (cytosol)

4. Amylomaltase (maltotetraose), EC 2.4.1.25
   Maltose + Maltotetraose <=> D-Glucose + Maltopentaose  (cytosol)

5. Amylomaltase (maltopentaose), EC 2.4.1.25
   Maltose + Maltopentaose <=> D-Glucose + Maltohexaose  (cytosol)

6. Dextrin 6-alpha-D-glucanohydrolase, EC 3.2.1.33
   H2O + Starch => D-Glucose + Amylose  (cytosol)

7. 1,4-alpha-D-Glucan:orthophosphate alpha-D-glucosyltransferase, EC 2.4.1.1
   Phosphate + H+ + Starch <=> Glucose-1-phosphate + Amylose  (cytosol)

8. ATP:alpha-D-glucose-1-phosphate adenyltransferase, EC 2.7.7.27
   ATP + Glucose-1-phosphate <=> PPi + ADPglucose  (cytosol)

9. D-Glucoside glucohydrolase, EC 3.2.1.21
   H2O + D-Glucoside => D-Glucose + ROH  (cytosol)

10. 1,4-alpha-D-Glucan maltohydrolase, EC 3.2.1.2
   Starch => 4 D-Glucose + Maltose  (cytosol)

11. alpha-D-Glucoside glucohydrolase, EC 3.2.1.20
   H2O + Maltose => 2 D-Glucose  (cytosol)

Subsystem: Starch and sucrose metabolism